A KEGG organism pathway
Organism: Paenibacillus tritici (Prokaryotes > Bacteria > Bacilli > Paenibacillus)
The steps and any description are KEGG's general ones. This genome's genes are matched to them by orthology.

Genes:
  KDC22_03530: HSP90 family protein [K04079]
  htpG (KDC22_19105): molecular chaperone HtpG [K04079]
  KDC22_01595: Hsp20/alpha crystallin family protein [K13993]

The pathway described above: Protein processing in endoplasmic reticulum - Paenibacillus tritici
KEGG pathway ptri04141
Class: Genetic Information Processing > Folding, sorting and degradation
